Gluconeogenesis in Anaerotruncus colihominis

Class: Carbohydrate biosynthesis. Proteins placed by automatic annotation (unreviewed entries).

Member: phosphoenolpyruvate carboxykinase (GTP) (EC 4.1.1.32). Genes: pckG (B5F11_10765, A0A1Y4MQL0), pckG (D0435_02935, A0A845QKK4)
  oxaloacetate + GTP = phosphoenolpyruvate + GDP + CO2 [RHEA:10388]
Member: fructose-bisphosphatase (EC 3.1.3.11). Genes: fbp (B5F11_07060, A0A1Y4MLY9), fbp (D0435_13265, A0A845QLA3)
  beta-D-fructose 1,6-bisphosphate + H2O = beta-D-fructose 6-phosphate + phosphate [RHEA:11064]
Member: glucose-6-phosphate isomerase (EC 5.3.1.9). Genes: pgi (B5F11_15955, A0A1Y4MIL7)
  alpha-D-glucose 6-phosphate = beta-D-fructose 6-phosphate [RHEA:11816]
Member: triose-phosphate isomerase (EC 5.3.1.1). Genes: tpiA (B5F11_07540, A0A1Y4MNT7), B5F11_12305 (A0A1Y4MY03), tpiA (D0435_12045, A0A845QJL2)
  D-glyceraldehyde 3-phosphate = dihydroxyacetone phosphate [RHEA:18585]
Member: L-serine ammonia-lyase (EC 4.3.1.17). Genes: B5F11_19480 (A0A1Y4MC15)
  L-serine = pyruvate + NH4(+) [RHEA:19169]
